GDP-alpha-D-mannose biosynthesis in Colletotrichum chlorophyti

Class: Nucleotide-sugar biosynthesis. Proteins placed by automatic annotation (unreviewed entries).

Sub-pathway: alpha-D-mannose 1-phosphate from D-fructose 6-phosphate
Step 1 of 2: mannose-6-phosphate isomerase (EC 5.3.1.8). Genes: CCHL11_09994 (A0A1Q8R9J6), CCHL11_06466 (A0A1Q8RRY5)
  D-mannose 6-phosphate = D-fructose 6-phosphate [RHEA:12356]
Step 2 of 2: phosphomannomutase (EC 5.4.2.8). Genes: CCHL11_01744 (A0A1Q8RWF0)
  alpha-D-mannose 1-phosphate = D-mannose 6-phosphate [RHEA:11140]

Sub-pathway: GDP-alpha-D-mannose from alpha-D-mannose 1-phosphate (GTP route)
Step 1 of 1: mannose-1-phosphate guanylyltransferase (EC 2.7.7.13). Genes: CCHL11_04340 (A0A1Q8RLJ2)
  alpha-D-mannose 1-phosphate + GTP + H(+) = GDP-alpha-D-mannose + diphosphate [RHEA:15229]
